Murein Biosynthesis in Arenibacter nanhaiticus CGMCC 1 8863
Subsystem of EMBL GEMs Arenibacter nanhaiticus CGMCC 1 8863, a genome-scale metabolic model of Arenibacter nanhaiticus CGMCC 1 8863. It holds 10 reactions and 6 genes.
The model file names no subsystems; reactions are grouped by the subsystem or pathway that their identifiers have in BiGG, VMH, KEGG or MetaCyc, so a group may be only a fragment of its pathway.

reaction | equation | compartment | EC | gene rule | PMID
N-Acetylneuraminate pyruvate-lyase | N-Acetyl-D-mannosamine + H2O + Phosphoenolpyruvate → N-Acetylneuraminate + Phosphate | cytosol | 2.5.1.56 | - | -
Murein D,D-carboxypeptidase (murein5p3p) (periplasm) | H2O + Two linked disacharide pentapeptide and tripeptide murein units (uncrosslinked, middle of chain) → D-Alanine + Two linked disacharide tetrapeptide and tripeptide murein units (uncrosslinked, middle of chain) | periplasm | 3.4.16.4 | - | -
Murein polymerizing transglycosylase | 2 Undecaprenyl-diphospho-N-acetylmuramoyl-(N-acetylglucosamine)-L-ala-D-glu-meso-2,6-diaminopimeloyl-D-ala-D-ala [cytosol] → 2 H+ [cytosol] + 2 Undecaprenyl diphosphate [cytosol] + Two linked disacharide pentapeptide murein units (uncrosslinked, middle of chain) [periplasm] | several | - | WP_072762691.1 or WP_072763367.1 or WP_072764636.1 or WP_072764814.1 or (WP_072762691.1 and WP_072765408.1) or (WP_072763367.1 and WP_072765408.1) or (WP_072764814.1 and WP_072765408.1) | -
Murein crosslinking transpeptidase 1A:(A2pm->D-ala) (periplasm) | Two linked disacharide pentapeptide murein units (uncrosslinked, middle of chain) → D-Alanine + Two disacharide linked murein units, pentapeptide crosslinked tetrapeptide (A2pm->D-ala) (middle of chain) | periplasm | - | WP_072762691.1 or WP_072764001.1 or WP_072764814.1 | -
Murein D,D-carboxypeptidase (murein5px4p) (periplasm) | H2O + Two disacharide linked murein units, pentapeptide crosslinked tetrapeptide (A2pm->D-ala) (middle of chain) → D-Alanine + Two disacharide linked murein units, tetrapeptide corsslinked tetrapeptide (A2pm->D-ala) (middle of chain) | periplasm | 3.4.16.4 | - | -
Murein crosslinking transpeptidase 1B:(A2pm->A2pm) (periplasm) | Two linked disacharide pentapeptide murein units (uncrosslinked, middle of chain) → D-Alanyl-D-alanine + Two disacharide linked murein units, pentapeptide corsslinked tripeptide (A2pm->A2pm) (middle of chain) | periplasm | - | WP_072762691.1 or WP_072764001.1 or WP_072764814.1 | -
Murein L,D-carboxypeptidase (murein5px3p) (periplasm) | H2O + Two disacharide linked murein units, pentapeptide corsslinked tripeptide (A2pm->A2pm) (middle of chain) → D-Alanyl-D-alanine + Two disacharide linked murein units, tripeptide crosslinked tripeptide (A2pm->A2pm) (middle of chain) | periplasm | 3.4.17.13 | - | -
Murein polymerizing transglycosylase 2 (three linked units) | Undecaprenyl-diphospho-N-acetylmuramoyl-(N-acetylglucosamine)-L-ala-D-glu-meso-2,6-diaminopimeloyl-D-ala-D-ala [cytosol] + Two linked disacharide pentapeptide murein units (uncrosslinked, middle of chain) [periplasm] → H+ [cytosol] + Undecaprenyl diphosphate [cytosol] + Three linked disacharide pentapeptide murein units (uncrosslinked, middle of chain) [periplasm] | several | - | WP_072762691.1 or WP_072763367.1 or WP_072764814.1 or (WP_072762691.1 and WP_072765408.1) or (WP_072763367.1 and WP_072765408.1) or (WP_072764814.1 and WP_072765408.1) | -
Murein crosslinking transpeptidase 1A:(A2pm->D-ala) (periplasm) | Three linked disacharide pentapeptide murein units (uncrosslinked, middle of chain) → 2 D-Alanine + Three disacharide linked murein units (pentapeptide crosslinked tetrapeptide (A2pm->D-ala) tetrapeptide corsslinked tetrapeptide (A2pm->D-ala)) (middle of chain) | periplasm | - | WP_072762691.1 or WP_072764001.1 or WP_072764814.1 | -
Murein D,D-carboxypeptidase (murein5px4px4p) (periplasm) | H2O + Three disacharide linked murein units (pentapeptide crosslinked tetrapeptide (A2pm->D-ala) tetrapeptide corsslinked tetrapeptide (A2pm->D-ala)) (middle of chain) → D-Alanine + Three disacharide linked murein units (tetrapeptide crosslinked tetrapeptide (A2pm->D-ala) & tetrapeptide corsslinked tetrapeptide (A2pm->D-ala)) (middle of chain) | periplasm | 3.4.16.4 | - | -